Organism: Niveibacterium umoris. Proteins placed by automatic annotation (unreviewed entries).

Member. Genes: GGR36_000943 (A0A840BER7)
  C-terminal L-cysteinyl-[HypE protein] + carbamoyl phosphate + ATP + H2O = C-terminal S-carboxamide-L-cysteinyl-[HypE protein] + AMP + phosphate + diphosphate + H(+) [RHEA:55636]

Pathway: [NiFe] hydrogenase maturation (protein modification) in Niveibacterium umoris.
